# Cyanoamino acid metabolism - Limnobacter profundi
KEGG pathway limn00460
Organism: Limnobacter profundi (Prokaryotes > Bacteria > Betaproteobacteria > Limnobacter)
The steps and any description are KEGG's general ones. This genome's genes are matched to them by orthology.
Class: Metabolism > Metabolism of other amino acids

## Reactions
alpha-Aminopropiononitrile => Alanine. alpha-Aminopropiononitrile + 2 H2O <=> Alanine + Ammonia (R03542, EC 3.5.5.1). Catalysed by nitrilase: HKT17_03770.
gamma-Amino-gamma-cyanobutanoate => Glutamate. gamma-Amino-gamma-cyanobutanoate + 2 H2O <=> Glutamate + Ammonia (R01887, EC 3.5.5.1). Catalysed by nitrilase: HKT17_03770.
L-Asparagine => L-Aspartate. L-Asparagine + H2O <=> L-Aspartate + Ammonia (R00485, EC 3.5.1.1). Catalysed by L-asparaginase: HKT17_07140, HKT17_08715.
Glycine <=> L-Serine. 5,10-Methylenetetrahydrofolate + Glycine + H2O <=> Tetrahydrofolate + L-Serine (R00945, EC 2.1.2.1). Catalysed by glycine hydroxymethyltransferase: HKT17_11855.
